# D-Amino acid metabolism - Mycolicibacterium fallax
KEGG pathway mfx00470
Organism: Mycolicibacterium fallax (Prokaryotes > Bacteria > Actinomycetota > Mycolicibacterium)
Projected from a reference pathway through KEGG orthologs, so not all of it need apply to this organism.
Class: Metabolism > Metabolism of other amino acids

Reactions
- L-Alanine <=> D-Alanine (R00401, EC 5.1.1.1). Catalysed by alanine racemase: alr (MFAL_20310).
- D-Alanine => D-Alanyl-D-alanine. ATP + 2 D-Alanine <=> ADP + Orthophosphate + D-Alanyl-D-alanine (R01150, EC 6.3.2.4). Catalysed by D-alanine-D-alanine ligase: ddl (MFAL_02230).
- D-Glutamine => D-Glutamate. D-Glutamine + H2O <=> D-Glutamate + Ammonia (R01579, EC 3.5.1.2). Catalysed by phosphoribosylformylglycinamidine synthase subunit PurQ / glutaminase: purQ (MFAL_35120).
- D-Glutamate => UDP-N-acetylmuramoyl-L-alanyl-D-glutamate. ATP + UDP-N-acetylmuramoyl-L-alanine + D-Glutamate <=> ADP + Orthophosphate + UDP-N-acetylmuramoyl-L-alanyl-D-glutamate (R02783, EC 6.3.2.9). Catalysed by UDP-N-acetylmuramoylalanine--D-glutamate ligase: murD (MFAL_12290).
- L-Glutamate <=> D-Glutamate (R00260, EC 5.1.1.3). Catalysed by glutamate racemase: murI (MFAL_00540).
- D-Phenylalanine => Phenylpyruvate. D-Phenylalanine + H2O + Quinone <=> Phenylpyruvate + Ammonia + Hydroquinone (R01374, EC 1.4.5.1). Catalysed by D-amino-acid dehydrogenase: MFAL_00620.
- LL-2,6-Diaminoheptanedioate <=> meso-2,6-Diaminoheptanedioate (R02735, EC 5.1.1.7). Catalysed by diaminopimelate epimerase: dapF (MFAL_04240).
- meso-2,6-Diaminoheptanedioate => L-Lysine. meso-2,6-Diaminoheptanedioate <=> L-Lysine + CO2 (R00451, EC 4.1.1.20). Catalysed by diaminopimelate decarboxylase: lysA (MFAL_00090).
